Pathway: Naphthalene degradation - Leucobacter aridicollis
KEGG pathway lari00626
Organism: Leucobacter aridicollis (Prokaryotes > Bacteria > Actinomycetota > Leucobacter)
Derived from the reference map by orthology, which does not show that the pathway is active here.
Class: Metabolism > Xenobiotics biodegradation and metabolism

Reactions
* 1-Hydroxymethylnaphthalene => 1-Naphthaldehyde. 1-Hydroxymethylnaphthalene + NAD+ <=> 1-Naphthaldehyde + NADH + H+ (R06917, EC 1.1.1.1). Catalysed by S-(hydroxymethyl)glutathione dehydrogenase / alcohol dehydrogenase: KI794_02805, KI794_11080; alcohol dehydrogenase, propanol-preferring: adhP (KI794_01985).
* (2-Naphthyl)methanol => 2-Naphthaldehyde. (2-Naphthyl)methanol + NAD+ <=> 2-Naphthaldehyde + NADH + H+ (R06927, EC 1.1.1.1). Catalysed by S-(hydroxymethyl)glutathione dehydrogenase / alcohol dehydrogenase: KI794_02805, KI794_11080; alcohol dehydrogenase, propanol-preferring: adhP.
